# Inositol phosphate metabolism - Paenibacillus sonchi
KEGG pathway pson00562
Organism: Paenibacillus sonchi (Prokaryotes > Bacteria > Bacilli > Paenibacillus)
The steps and any description are KEGG's general ones. This genome's genes are matched to them by orthology.
Class: Metabolism > Carbohydrate metabolism

[Reactions]
* 1D-myo-Inositol 3-phosphate => myo-Inositol. 1D-myo-Inositol 3-phosphate + H2O <=> myo-Inositol + Orthophosphate (R01187, EC 3.1.3.25). Catalysed by myo-inositol-1(or 4)-monophosphatase: JI735_12135.
* Inositol 1-phosphate => myo-Inositol. Inositol 1-phosphate + H2O <=> myo-Inositol + Orthophosphate (R01185, EC 3.1.3.25). Catalysed by myo-inositol-1(or 4)-monophosphatase: JI735_12135.
* myo-Inositol <=> 2,4,6/3,5-Pentahydroxycyclohexanone. myo-Inositol + NAD+ <=> 2,4,6/3,5-Pentahydroxycyclohexanone + NADH + H+ (R01183, EC 1.1.1.18). Catalysed by myo-inositol 2-dehydrogenase / D-chiro-inositol 1-dehydrogenase: JI735_06770.
* 3-Oxopropanoate => Acetyl-CoA. 3-Oxopropanoate + CoA + NAD+ <=> Acetyl-CoA + CO2 + NADH + H+ (R00705, EC 1.2.1.18, 1.2.1.27). Catalysed by malonate-semialdehyde dehydrogenase (acetylating) / methylmalonate-semialdehyde dehydrogenase: JI735_06900.
* 3-Oxopropanoate => Acetyl-CoA. 3-Oxopropanoate + CoA + NADP+ <=> Acetyl-CoA + CO2 + NADPH + H+ (R00706, EC 1.2.1.18). Catalysed by malonate-semialdehyde dehydrogenase (acetylating) / methylmalonate-semialdehyde dehydrogenase: JI735_06900.
* Glycerone phosphate => D-Glyceraldehyde 3-phosphate. D-Glyceraldehyde 3-phosphate <=> Glycerone phosphate (R01015, EC 5.3.1.1). Catalysed by triosephosphate isomerase (TIM): JI735_09560.
* myo-Inositol 4-phosphate => myo-Inositol. myo-Inositol 4-phosphate + H2O <=> myo-Inositol + Orthophosphate (R01186, EC 3.1.3.25). Catalysed by myo-inositol-1(or 4)-monophosphatase: JI735_12135.
* Phytic acid => D-myo-Inositol 1,2,4,5,6-pentakisphosphate. Phytic acid + H2O <=> D-myo-Inositol 1,2,4,5,6-pentakisphosphate + Orthophosphate (R03371, EC 3.1.3.8). Catalysed by 3-phytase: JI735_08170.
* 1D-chiro-Inositol <=> 1-Keto-D-chiro-inositol. 1D-chiro-Inositol + NAD+ <=> 1-Keto-D-chiro-inositol + NADH + H+ (R09951, EC 1.1.1.369). Catalysed by myo-inositol 2-dehydrogenase / D-chiro-inositol 1-dehydrogenase: JI735_06770.
* scyllo-Inositol <=> 2,4,6/3,5-Pentahydroxycyclohexanone. scyllo-Inositol + NADP+ <=> 2,4,6/3,5-Pentahydroxycyclohexanone + NADPH + H+ (R09954, EC 1.1.1.-). Catalysed by scyllo-inositol 2-dehydrogenase (NADP+): JI735_13500.
